PRPP biosynthesis I

Organism: Medicago truncatula
Source: Plant Reactome R-MTR-1119278

Inferred computationally, by protein orthology, from the curated rice pathway; names of forms and residue numbers follow that pathway's proteins.

Parent pathway: Nucleotide metabolism

Steps:

Step 1. ribose-phosphate diphosphokinase
Reaction: ATP + R5P -> AMP + PRPP
Takes place in: cytosol
Catalysed by: ribose phosphate diphosphokinase, ribose phosphate diphosphokinase activity (EC 2.7.6.1)
Where:
  R5P = D-ribofuranose 5-phosphate(2-)
  PRPP = 5-O-phosphonato-alpha-D-ribofuranosyl diphosphate(5-)
  ribose phosphate diphosphokinase = any of LOC11407878, LOC25500166, Homologues of phosphoribosyl transferase (LOC_OS02G48390.1)
  Homologues of phosphoribosyl transferase (LOC_OS02G48390.1) = any of LOC120579729, LOC11426650

Members (4): LOC11407878, LOC11426650, LOC120579729, LOC25500166